Niallia circulans PK3_109

Carbohydrate-active enzymes of this genome, by CAZy family (locus or protein name [GenBank protein]).
Taxonomy ID: 1397
Lineage: cellular organisms; Bacteria; Bacillati; Bacillota; Bacilli; Caryophanales; Bacillaceae; Niallia
Glycoside Hydrolases (GH) in 93 proteins; GlycosylTransferases (GT) in 40 proteins; Polysaccharide Lyases (PL) in 4 proteins; Carbohydrate Esterases (CE) in 12 proteins; Carbohydrate-Binding Modules (CBM) in 27 proteins

GH1 (13): C2I06_24100 [AYV69669.1]; C2I06_23665 [AYV69590.1]; C2I06_23735 [AYV69603.1]; C2I06_09170 [AYV67031.1]; C2I06_18450 [AYV68702.1]; C2I06_19610 [AYV68894.1]; C2I06_16425 [AYV68321.1]; C2I06_14475 [AYV67978.1]; C2I06_23415 [AYV69546.1]; C2I06_21560 [AYV69223.1]; C2I06_17950 [AYV68607.1]; C2I06_01460 [AYV65647.1]; C2I06_17310 [AYV68488.1]
GH2 (4): C2I06_03185 [AYV65957.1]; C2I06_03190 [AYV65958.1]; C2I06_24315 [AYV69705.1]; C2I06_14875 [AYV68048.1]
GH3 (4): C2I06_24145 [AYV69677.1]; C2I06_22555 [AYV69402.1]; C2I06_17850 [AYV68587.1]; C2I06_22550 [AYV69401.1]
GH4 (6): C2I06_17250 [AYV68477.1]; C2I06_17205 [AYV68468.1]; C2I06_14390 [AYV67962.1]; C2I06_13130 [AYV67735.1]; C2I06_16200 [AYV68284.1]; C2I06_20420 [AYV69027.1]
GH8 (2): C2I06_11455 (fragment) [AYV67445.1]; C2I06_14670 [AYV68011.1]
GH13 (4): C2I06_01050 (TreC) [AYV65574.1]; C2I06_02105 [AYV65758.1]; C2I06_06310 [AYV66520.1]; C2I06_12960 [AYV67706.1]
GH23 (2): C2I06_00695 [AYV65507.1]; C2I06_23905 (fragment) [AYV70063.1]
GH27 (1): C2I06_14825 [AYV68040.1]
GH28 (1): C2I06_17580 [AYV68537.1]
GH31 (1): C2I06_09175 [AYV67032.1]
GH32 (5): C2I06_01385 [AYV65634.1]; C2I06_21300 [AYV69175.1]; C2I06_01395 [AYV65635.1]; C2I06_06445 [AYV66545.1]; C2I06_01400 [AYV69801.1]
GH35 (1): C2I06_14815 [AYV68038.1]
GH38 (3): C2I06_14575 [AYV67996.1]; C2I06_10610 [AYV67290.1]; C2I06_14425 [AYV67969.1]
GH42 (4): C2I06_20230 [AYV68992.1]; C2I06_13020 [AYV67717.1]; C2I06_01685 [AYV65684.1]; C2I06_22920 [AYV69470.1]
GH43 (4): C2I06_01940 [AYV65731.1]; C2I06_23130 [AYV69511.1]; C2I06_22645 [AYV69418.1]; C2I06_01930 [AYV69812.1]
GH43+CBM32 (1): C2I06_14810 [AYV69968.1]
GH43+CBM6+CBM6+CBM6+CBM6+CBM66 (1): C2I06_23375 [AYV70057.1]
GH43+CBM91 (4): C2I06_01725 [AYV65692.1]; C2I06_17560 [AYV68535.1]; C2I06_17970 [AYV68610.1]; C2I06_14665 [AYV68010.1]
GH51 (2): C2I06_13235 [AYV67753.1]; C2I06_22930 [AYV69472.1]
GH57+GT4 (1): C2I06_09765 [AYV67137.1]
GH65 (1): C2I06_17445 [AYV68514.1]
GH67 (1): C2I06_13840 [AYV67861.1]
GH68 (1): C2I06_01405 [AYV65636.1]
GH73 (2): C2I06_14115 [AYV67914.1]; C2I06_02325 [AYV65797.1]
GH73+CBM50 (1): C2I06_09405 [AYV67074.1]
GH88 (3): C2I06_04320 [AYV66164.1]; C2I06_14870 [AYV68047.1]; C2I06_02155 [AYV65768.1]
GH94 (1): C2I06_17845 [AYV68586.1]
GH95 (1): C2I06_09220 [AYV67041.1]
GH105 (3): C2I06_13025 [AYV67718.1]; C2I06_23580 [AYV69577.1]; C2I06_17585 [AYV70008.1]
GH106 (2): C2I06_23615 [AYV69582.1]; C2I06_03980 [AYV66103.1]
GH125 (1): C2I06_14580 [AYV67997.1]
GH127 (1): C2I06_00355 [AYV65446.1]
GH154 (2): C2I06_14855 [AYV68045.1]; C2I06_02160 [AYV65769.1]
GH172 (1): C2I06_01315 [AYV65621.1]
GHnc+CBM50 (1): C2I06_16390 [AYV68315.1]
GT1 (2): C2I06_16005 (fragment) [AYV68246.1]; C2I06_16010 (fragment) [AYV68247.1]
GT2 (13): C2I06_16150 [AYV68275.1]; C2I06_15965 [AYV68239.1]; C2I06_13955 [AYV67882.1]; C2I06_22565 [AYV69404.1]; C2I06_15990 [AYV68243.1]; C2I06_00910 [AYV65548.1]; C2I06_19870 [AYV68929.1]; C2I06_13785 [AYV67852.1]; C2I06_20575 [AYV69056.1]; C2I06_24405 [AYV69720.1]; C2I06_14100 [AYV67911.1]; C2I06_01095 [AYV65582.1]; C2I06_16110 [AYV68267.1]
GT4 (11): C2I06_16115 (fragment) [AYV68268.1]; C2I06_16120 (fragment) [AYV68269.1]; C2I06_18610 [AYV68727.1]; C2I06_20555 [AYV69052.1]; C2I06_16130 [AYV68271.1]; C2I06_08150 (BshA) [AYV66847.1]; C2I06_16090 [AYV68263.1]; C2I06_16085 [AYV68262.1]; C2I06_16135 [AYV68272.1]; C2I06_20580 [AYV69057.1]; C2I06_16145 [AYV68274.1]
GT5 (1): C2I06_12040 [AYV67558.1]
GT14 (1): C2I06_16100 [AYV68265.1]
GT26 (1): C2I06_14160 [AYV67922.1]
GT28 (1): C2I06_02970 (MurG) [AYV65919.1]
GT35 (1): C2I06_12035 [AYV67557.1]
GT51 (4): C2I06_08085 [AYV66836.1]; C2I06_17015 [AYV68430.1]; C2I06_11725 [AYV67497.1]; C2I06_20715 [AYV69082.1]
GT119 (3): C2I06_20865 [AYV69110.1]; C2I06_12840 [AYV67684.1]; C2I06_02810 [AYV65888.1]
GTnc (1): C2I06_13925 (PseG) [AYV67876.1]
PL9 (1): C2I06_15680 [AYV69981.1]
PL33 (1): C2I06_02125 [AYV65762.1]
PL35 (1): C2I06_15955 [AYV68237.1]
CE4 (6): C2I06_02045 [AYV65746.1]; C2I06_00850 [AYV65536.1]; C2I06_06425 [AYV66541.1]; C2I06_03735 [AYV66056.1]; C2I06_19690 (PdaB) [AYV68907.1]; C2I06_22450 (PdaA) [AYV70048.1]
CE7 (1): C2I06_16430 [AYV68322.1]
CE8 (1): C2I06_17570 (fragment) [AYV70007.1]
CE9 (1): C2I06_00920 (NagA) [AYV65550.1]
CE12 (2): C2I06_23590 [AYV69578.1]; C2I06_17635 [AYV68547.1]
CE14 (1): C2I06_08155 (Bshb1) [AYV69891.1]
CBM34+GH13 (2): C2I06_00390 [AYV65452.1]; C2I06_17435 [AYV68512.1]
CBM41+CBM41+CBM48+GH13 (1): C2I06_01135 [AYV65590.1]
CBM48+CBM41+CBM41+GH13 (1): C2I06_14155 [AYV67921.1]
CBM48+GH13 (1): C2I06_12055 [AYV67561.1]
CBM50 (3): C2I06_08385 [AYV66891.1]; C2I06_10985 (SpoviD) [AYV69925.1]; C2I06_01640 [AYV69806.1]
CBM50+CBM50 (3): C2I06_09705 [AYV67126.1]; C2I06_09165 [AYV67030.1]; C2I06_05960 [AYV66456.1]
CBM50+CBM50+CBM50+CBM50 (1): C2I06_16625 [AYV68357.1]
CBM50+CBM50+GH18 (1): C2I06_18830 [AYV68765.1]
CBM68+CBM48+GH13 (1): C2I06_11815 (PulA) [AYV67514.1]
CBM70+PL8 (1): C2I06_04330 [AYV66165.1]